Organism: Taeniopygia guttata. Proteins placed by automatic annotation (unreviewed entries).

Sub-pathway: serotonin from L-tryptophan
Step 1 of 2: tryptophan 5-monooxygenase (EC 1.14.16.4). Genes: TPH2 (H0ZAE3), TPH1 (H0ZEV8)
  (6R)-L-erythro-5,6,7,8-tetrahydrobiopterin + L-tryptophan + O2 = 5-hydroxy-L-tryptophan + (4aS,6R)-4a-hydroxy-L-erythro-5,6,7,8-tetrahydrobiopterin [RHEA:16709]

Pathway: serotonin biosynthesis (aromatic compound metabolism) in Taeniopygia guttata.
